Acetoin degradation in Pseudonocardia benzenivorans CB1190

Class: Ketone degradation. Proteins placed by automatic annotation (unreviewed entries).

Other members. Genes: Psed_3982 (F4CPW5)
